Oxidative phosphorylation - Paraperibacillus marinus
KEGG pathway pmaf00190
Organism: Paraperibacillus marinus (Prokaryotes > Bacteria > Bacilli > Paraperibacillus)
Genes are placed on KEGG's reference pathway by orthology. The organism may not use every step.
Only part of this genome's gene assignments is listed here.
Class: Metabolism > Energy metabolism

Reactions:
Succinate + Quinone => Fumarate + Hydroquinone. Quinone + Succinate <=> Hydroquinone + Fumarate (R02164, EC 1.3.5.1). Catalysed by succinate dehydrogenase flavoprotein subunit: sdhA (V1498_05405); succinate dehydrogenase iron-sulfur subunit: sdhB (V1498_05410).
Ubiquinone + NADH + H+ => Ubiquinol + NAD+. Ubiquinone + NADH + H+ + 4 H+ <=> Ubiquinol + NAD+ + 4 H+ (R11945, EC 7.1.1.2). Catalysed by NADH-quinone oxidoreductase subunit H: nuoH (V1498_21010); NADH-quinone oxidoreductase subunit I: nuoI (V1498_21005); NADH-quinone oxidoreductase subunit K: nuoK (V1498_20995); NADH-quinone oxidoreductase subunit L: nuoL (V1498_20990); NADH-quinone oxidoreductase subunit N: nuoN (V1498_20980).

Other genes on the map:
atpB (V1498_21070): F-type H+-transporting ATPase subunit a [K02108]
atpF (V1498_21060): F-type H+-transporting ATPase subunit b [K02109]
atpE (V1498_21065): F-type H+-transporting ATPase subunit c [K02110]
atpA (V1498_21050): F-type H+/Na+-transporting ATPase subunit alpha [K02111; EC 7.1.2.2, 7.2.2.1]
V1498_21035: F0F1 ATP synthase subunit epsilon [K02114]
atpG (V1498_21045): F-type H+-transporting ATPase subunit gamma [K02115]
cyoE (V1498_15035): heme o synthase [K02257; EC 2.5.1.141]
ctaD (V1498_15025): cytochrome c oxidase subunit I [K02274; EC 7.1.1.9]
coxB (V1498_15030): cytochrome c oxidase subunit II [K02275; EC 7.1.1.9]
ctaF (V1498_15015): cytochrome c oxidase subunit IV [K02277; EC 7.1.1.9]
qoxC (V1498_03610): cytochrome aa3-600 menaquinol oxidase subunit III [K02828; EC 7.1.1.5]
qoxD (V1498_03605): cytochrome aa3-600 menaquinol oxidase subunit IV [K02829; EC 7.1.1.5]
qcrB (V1498_08035): quinol---cytochrome c reductase cytochrome b subunit, bacillus type [K03887; EC 7.1.1.8]
ppaX (V1498_19030): pyrophosphatase PpaX [K06019; EC 3.6.1.1]

Modules complete in this genome:
Cytochrome bc1 complex respiratory unit (M00151)
Cytochrome c oxidase, prokaryotes (M00155)
Cytochrome aa3-600 menaquinol oxidase (M00416)
F-type ATPase, prokaryotes and chloroplasts (M00157)
